Clusters of the STRING functional association network
Organism: Agrobacterium bohemicum

Mixed, incl. Secretion by the type IV secretion system, and Cro/C1-type helix-turn-helix domain: ATO67_00025 (Uncharacterized protein); ATO67_03905 (XRE family transcriptional regulator); ATO67_03910 (Uncharacterized protein); ATO67_03915 (Uncharacterized protein); ATO67_03920 (Uncharacterized protein); ATO67_14345 (Uncharacterized protein); ATO67_14350 (Transcriptional regulator); ATO67_14355 (Uncharacterized protein); ATO67_14385 (XRE family transcriptional regulator); ATO67_14505 (Uncharacterized protein); ATO67_14515 (Nuclease); ATO67_14520 (Conjugal transfer protein TraG); ATO67_14525 (Conjugal transfer protein TraD); ATO67_14530 (Conjugal transfer protein TraC); ATO67_14535 (Dtr system oriT relaxase); ATO67_14540 (Conjugal transfer protein TraF); ATO67_14545 (Conjugal transfer protein TraB); ATO67_14550 (Conjugal transfer protein TraH); ATO67_14565 (Transcriptional regulator); ATO67_14580 (Conjugal transfer protein TrbI); ATO67_14585 (Conjugal transfer protein TrbH); ATO67_14590 (Conjugal transfer protein TrbG); ATO67_14595 (Conjugal transfer protein TrbF); ATO67_14600 (Conjugal transfer protein TrbL); ATO67_14605 (Entry exclusion protein TrbK); ATO67_14610 (Conjugal transfer protein TrbJ); ATO67_14615 (Conjugal transfer protein TrbE); ATO67_14620 (Conjugal transfer protein TrbD); ATO67_14625 (Conjugal transfer protein TrbC); ATO67_14630 (Conjugal transfer protein TrbB); ATO67_18205 (Uncharacterized protein); ATO67_18305 (Integrase); ATO67_18310 (Uncharacterized protein); ATO67_18315 (Uncharacterized protein); ATO67_18320 (Uncharacterized protein); ATO67_18325 (Transporter); ATO67_18330 (Protease); ATO67_18335 (Uncharacterized protein); ATO67_18340 (Uncharacterized protein); ATO67_18345 (HNH_5 domain-containing protein)
Mixed, incl. Secretion by the type IV secretion system, and Helix-turn-helix XRE-family like proteins: ATO67_00025 (Uncharacterized protein); ATO67_14385 (XRE family transcriptional regulator); ATO67_14505 (Uncharacterized protein); ATO67_14515 (Nuclease); ATO67_14520 (Conjugal transfer protein TraG); ATO67_14525 (Conjugal transfer protein TraD); ATO67_14530 (Conjugal transfer protein TraC); ATO67_14535 (Dtr system oriT relaxase); ATO67_14540 (Conjugal transfer protein TraF); ATO67_14545 (Conjugal transfer protein TraB); ATO67_14550 (Conjugal transfer protein TraH); ATO67_14565 (Transcriptional regulator); ATO67_14580 (Conjugal transfer protein TrbI); ATO67_14585 (Conjugal transfer protein TrbH); ATO67_14590 (Conjugal transfer protein TrbG); ATO67_14595 (Conjugal transfer protein TrbF); ATO67_14600 (Conjugal transfer protein TrbL); ATO67_14605 (Entry exclusion protein TrbK); ATO67_14610 (Conjugal transfer protein TrbJ); ATO67_14615 (Conjugal transfer protein TrbE); ATO67_14620 (Conjugal transfer protein TrbD); ATO67_14625 (Conjugal transfer protein TrbC); ATO67_14630 (Conjugal transfer protein TrbB); ATO67_18305 (Integrase); ATO67_18310 (Uncharacterized protein); ATO67_18315 (Uncharacterized protein); ATO67_18320 (Uncharacterized protein); ATO67_18325 (Transporter); ATO67_18330 (Protease); ATO67_18335 (Uncharacterized protein); ATO67_18340 (Uncharacterized protein); ATO67_18345 (HNH_5 domain-containing protein)
Mixed, incl. Secretion by the type IV secretion system, and Helix-turn-helix XRE-family like proteins: ATO67_00025 (Uncharacterized protein); ATO67_14385 (XRE family transcriptional regulator); ATO67_14505 (Uncharacterized protein); ATO67_14515 (Nuclease); ATO67_14520 (Conjugal transfer protein TraG); ATO67_14525 (Conjugal transfer protein TraD); ATO67_14530 (Conjugal transfer protein TraC); ATO67_14535 (Dtr system oriT relaxase); ATO67_14540 (Conjugal transfer protein TraF); ATO67_14545 (Conjugal transfer protein TraB); ATO67_14550 (Conjugal transfer protein TraH); ATO67_14565 (Transcriptional regulator); ATO67_14580 (Conjugal transfer protein TrbI); ATO67_14585 (Conjugal transfer protein TrbH); ATO67_14590 (Conjugal transfer protein TrbG); ATO67_14595 (Conjugal transfer protein TrbF); ATO67_14600 (Conjugal transfer protein TrbL); ATO67_14605 (Entry exclusion protein TrbK); ATO67_14610 (Conjugal transfer protein TrbJ); ATO67_14615 (Conjugal transfer protein TrbE); ATO67_14620 (Conjugal transfer protein TrbD); ATO67_14625 (Conjugal transfer protein TrbC); ATO67_14630 (Conjugal transfer protein TrbB)
Mixed, incl. Secretion by the type IV secretion system, and Response to virus: ATO67_14580 (Conjugal transfer protein TrbI); ATO67_14585 (Conjugal transfer protein TrbH); ATO67_14590 (Conjugal transfer protein TrbG); ATO67_14595 (Conjugal transfer protein TrbF); ATO67_14600 (Conjugal transfer protein TrbL); ATO67_14610 (Conjugal transfer protein TrbJ); ATO67_14615 (Conjugal transfer protein TrbE); ATO67_14620 (Conjugal transfer protein TrbD); ATO67_14625 (Conjugal transfer protein TrbC); ATO67_14630 (Conjugal transfer protein TrbB)
Mixed, incl. Protein secretion by the type IV secretion system, and NTF2-like domain superfamily: ATO67_14580 (Conjugal transfer protein TrbI); ATO67_14590 (Conjugal transfer protein TrbG); ATO67_14595 (Conjugal transfer protein TrbF); ATO67_14615 (Conjugal transfer protein TrbE); ATO67_14625 (Conjugal transfer protein TrbC)
Arginine metabolic process, and Lysine biosynthetic process: ATO67_02080 (Agmatinase); argC (N-acetyl-gamma-glutamyl-phosphate reductase); dapA (4-hydroxy-tetrahydrodipicolinate synthase); ATO67_04380 (Uncharacterized protein); ATO67_06755 (MFS transporter); argG (Argininosuccinate synthase); ATO67_07490 (Ornithine cyclodeaminase); argJ (Arginine biosynthesis bifunctional protein ArgJ alpha chain); ATO67_08920 (Aspartokinase); ATO67_09155 (Acetylornithine deacetylase); lysA (Diaminopimelate decarboxylase); argH (Argininosuccinate lyase); ATO67_09715 (AsnC family transcriptional regulator); ATO67_09720 (Arginase); ATO67_09725 (Ornithine cyclodeaminase); asd (Aspartate-semialdehyde dehydrogenase); ATO67_11880 (Ornithine carbamoyltransferase); argD (Acetylornithine aminotransferase); ATO67_12110 (Proline racemase); dapB (4-hydroxy-tetrahydrodipicolinate reductase); ATO67_15335 (Ornithine decarboxylase); ATO67_16805 (Dihydrodipicolinate synthase); ATO67_17780 (Dihydrodipicolinate synthetase); ATO67_21185 (Aminotransferase); argB (Acetylglutamate kinase)
Arginine metabolic process, and Ornithine cyclodeaminase, N-terminal: ATO67_02080 (Agmatinase); argC (N-acetyl-gamma-glutamyl-phosphate reductase); ATO67_04380 (Uncharacterized protein); argG (Argininosuccinate synthase); ATO67_07490 (Ornithine cyclodeaminase); argJ (Arginine biosynthesis bifunctional protein ArgJ alpha chain); ATO67_09155 (Acetylornithine deacetylase); argH (Argininosuccinate lyase); ATO67_09715 (AsnC family transcriptional regulator); ATO67_09720 (Arginase); ATO67_09725 (Ornithine cyclodeaminase); ATO67_11880 (Ornithine carbamoyltransferase); argD (Acetylornithine aminotransferase); ATO67_12110 (Proline racemase); ATO67_15335 (Ornithine decarboxylase); ATO67_21185 (Aminotransferase); argB (Acetylglutamate kinase)
Mixed, incl. Peptidase S26, and Bartonella effector protein, BID domain: ATO67_14520 (Conjugal transfer protein TraG); ATO67_14535 (Dtr system oriT relaxase); ATO67_14540 (Conjugal transfer protein TraF); ATO67_14545 (Conjugal transfer protein TraB); ATO67_14550 (Conjugal transfer protein TraH)
Arginine biosynthesis, and Polyamine biosynthetic process: ATO67_02080 (Agmatinase); argC (N-acetyl-gamma-glutamyl-phosphate reductase); ATO67_04380 (Uncharacterized protein); argG (Argininosuccinate synthase); argJ (Arginine biosynthesis bifunctional protein ArgJ alpha chain); ATO67_09155 (Acetylornithine deacetylase); argH (Argininosuccinate lyase); ATO67_11880 (Ornithine carbamoyltransferase); argD (Acetylornithine aminotransferase); ATO67_15335 (Ornithine decarboxylase); ATO67_21185 (Aminotransferase); argB (Acetylglutamate kinase)
Mixed, incl. dTMP metabolic process, and Type IV secretion system protein TraG/VirD4: ATO67_18315 (Uncharacterized protein); ATO67_18320 (Uncharacterized protein); ATO67_18325 (Transporter); ATO67_18330 (Protease); ATO67_18335 (Uncharacterized protein); ATO67_18340 (Uncharacterized protein)
Mixed, incl. Negative regulation of molecular function, and Helix-turn-helix XRE-family like proteins: ATO67_03905 (XRE family transcriptional regulator); ATO67_03910 (Uncharacterized protein); ATO67_03915 (Uncharacterized protein); ATO67_03920 (Uncharacterized protein); ATO67_18205 (Uncharacterized protein)
Arginine biosynthetic process: argC (N-acetyl-gamma-glutamyl-phosphate reductase); argJ (Arginine biosynthesis bifunctional protein ArgJ alpha chain); ATO67_11880 (Ornithine carbamoyltransferase); argD (Acetylornithine aminotransferase); argB (Acetylglutamate kinase)
Mixed, incl. Resolvase, N terminal domain, and Aminoacyl-tRNA editing domain: ATO67_04275 (ArsR family transcriptional regulator); ATO67_09200 (Uncharacterized protein); ATO67_09205 (Uncharacterized protein); ATO67_09210 (Site-specific recombinase and resolvase superfamily protein); ATO67_13250 (Cys-tRNA(Pro)/cys-tRNA(Cys) deacylase)
Mixed, incl. Helix-turn-helix, HxlR type, and L-methylmalonyl-CoA metabolic process: ATO67_00685 (Bleomycin resistance protein); ATO67_00690 (Polyketide cyclase); ATO67_03955 (Uncharacterized protein); ATO67_03960 (Uncharacterized protein); ATO67_05275 (Uncharacterized protein); ATO67_05280 (Branched-chain amino acid ABC transporter permease); ATO67_05285 (Uncharacterized protein); ATO67_14155 (HxlR family transcriptional regulator); ATO67_14390 (Transcriptional regulator); ATO67_14455 (Helicase); ATO67_14460 (Toprim domain-containing protein); ATO67_14465 (Uncharacterized protein); ATO67_14470 (Lactate dehydrogenase); ATO67_15310 (VOC domain-containing protein); ATO67_15925 (Transcriptional regulator); ATO67_16645 (ArsR family transcriptional regulator); ATO67_17940 (Uncharacterized protein); ATO67_17945 (Uncharacterized protein); ATO67_17950 (HxlR family transcriptional regulator); ATO67_21240 (Transcriptional regulator); ATO67_21245 (Zinc-type alcohol dehydrogenase-like protein)
Mixed, incl. L-methylmalonyl-CoA metabolic process, and AzlC protein: ATO67_00685 (Bleomycin resistance protein); ATO67_00690 (Polyketide cyclase); ATO67_03955 (Uncharacterized protein); ATO67_03960 (Uncharacterized protein); ATO67_05275 (Uncharacterized protein); ATO67_05280 (Branched-chain amino acid ABC transporter permease); ATO67_05285 (Uncharacterized protein); ATO67_14455 (Helicase); ATO67_14460 (Toprim domain-containing protein); ATO67_14465 (Uncharacterized protein); ATO67_14470 (Lactate dehydrogenase); ATO67_15310 (VOC domain-containing protein)
Mixed, incl. L-methylmalonyl-CoA metabolic process, and AzlC protein: ATO67_00685 (Bleomycin resistance protein); ATO67_00690 (Polyketide cyclase); ATO67_05275 (Uncharacterized protein); ATO67_05280 (Branched-chain amino acid ABC transporter permease); ATO67_05285 (Uncharacterized protein); ATO67_15310 (VOC domain-containing protein)
Mixed, incl. Helicase/UvrB, N-terminal, and Topoisomerases, DnaG-type primases, OLD family nucleases and RecR proteins: ATO67_03955 (Uncharacterized protein); ATO67_03960 (Uncharacterized protein); ATO67_14455 (Helicase); ATO67_14460 (Toprim domain-containing protein); ATO67_14465 (Uncharacterized protein); ATO67_14470 (Lactate dehydrogenase)
Helix-turn-helix, HxlR type: ATO67_14155 (HxlR family transcriptional regulator); ATO67_14390 (Transcriptional regulator); ATO67_15925 (Transcriptional regulator); ATO67_16645 (ArsR family transcriptional regulator); ATO67_17950 (HxlR family transcriptional regulator)
Mixed, incl. Fido domain, and Concanavalin A-like lectin/glucanase domain superfamily: ATO67_19480 (Regulation of enolase 1); ATO67_19485 (Uncharacterized protein); ATO67_20400 (Fido domain-containing protein); ATO67_20405 (Uncharacterized protein); ATO67_20410 (Uncharacterized protein)
Mixed, incl. Transposase activity, and HTH-like domain: ATO67_03940 (Uncharacterized protein); ATO67_03945 (Uncharacterized protein); ATO67_03950 (KAP NTPase domain-containing protein); ATO67_06945 (ABC transporter permease); ATO67_06950 (ABC transporter permease); ATO67_06955 (ABC transporter ATP-binding protein); ATO67_09225 (DDE_Tnp_1 domain-containing protein); ATO67_09230 (Transposase); ATO67_14380 (Capsule biosynthesis protein CapA); ATO67_14670 (Uncharacterized protein); ATO67_14675 (Transposase); ATO67_14680 (Transposase); ATO67_14685 (Uncharacterized protein); ATO67_14690 (Integrase); ATO67_14695 (HTH_13 domain-containing protein); ATO67_14700 (ATP-binding protein); ATO67_14705 (Uncharacterized protein); ATO67_14710 (Uncharacterized protein); ATO67_14720 (Uncharacterized protein); ATO67_14745 (Transposase); ATO67_17935 (Transposase); ATO67_17955 (2'-hydroxyisoflavone reductase); ATO67_17960 (Transposase); ATO67_19990 (Uncharacterized protein); ATO67_20200 (Uncharacterized protein); ATO67_20885 (Transposase); ATO67_22135 (Mutator family transposase); ATO67_22145 (Transposase); ATO67_22150 (Transposase); ATO67_22155 (Transposase); ATO67_22160 (Integrase); ATO67_22165 (Integrase catalytic domain-containing protein); ATO67_22170 (Transposase)
Mixed, incl. Transposase activity, and HTH-like domain: ATO67_09225 (DDE_Tnp_1 domain-containing protein); ATO67_09230 (Transposase); ATO67_14380 (Capsule biosynthesis protein CapA); ATO67_14670 (Uncharacterized protein); ATO67_14675 (Transposase); ATO67_14680 (Transposase); ATO67_14685 (Uncharacterized protein); ATO67_14690 (Integrase); ATO67_14695 (HTH_13 domain-containing protein); ATO67_14700 (ATP-binding protein); ATO67_14705 (Uncharacterized protein); ATO67_14710 (Uncharacterized protein); ATO67_14720 (Uncharacterized protein); ATO67_14745 (Transposase); ATO67_17935 (Transposase); ATO67_17955 (2'-hydroxyisoflavone reductase); ATO67_17960 (Transposase); ATO67_19990 (Uncharacterized protein); ATO67_20200 (Uncharacterized protein); ATO67_20885 (Transposase); ATO67_22135 (Mutator family transposase); ATO67_22145 (Transposase); ATO67_22150 (Transposase); ATO67_22155 (Transposase); ATO67_22160 (Integrase); ATO67_22165 (Integrase catalytic domain-containing protein); ATO67_22170 (Transposase)
Mixed, incl. Transposase activity, and HTH DNA binding domain: ATO67_09225 (DDE_Tnp_1 domain-containing protein); ATO67_09230 (Transposase); ATO67_14380 (Capsule biosynthesis protein CapA); ATO67_14670 (Uncharacterized protein); ATO67_14675 (Transposase); ATO67_14680 (Transposase); ATO67_14685 (Uncharacterized protein); ATO67_14690 (Integrase); ATO67_14695 (HTH_13 domain-containing protein); ATO67_14700 (ATP-binding protein); ATO67_14705 (Uncharacterized protein); ATO67_14710 (Uncharacterized protein); ATO67_14720 (Uncharacterized protein); ATO67_14745 (Transposase); ATO67_17935 (Transposase); ATO67_19990 (Uncharacterized protein); ATO67_20200 (Uncharacterized protein)
Transposase activity, and D-isomer specific 2-hydroxyacid dehydrogenase, catalytic domain: ATO67_09225 (DDE_Tnp_1 domain-containing protein); ATO67_09230 (Transposase); ATO67_14380 (Capsule biosynthesis protein CapA); ATO67_14670 (Uncharacterized protein); ATO67_14675 (Transposase); ATO67_14680 (Transposase); ATO67_14745 (Transposase); ATO67_17935 (Transposase); ATO67_19990 (Uncharacterized protein); ATO67_20200 (Uncharacterized protein)
Transposase, IS4-like, and Putative transposase IS4/IS5 family: ATO67_09225 (DDE_Tnp_1 domain-containing protein); ATO67_09230 (Transposase); ATO67_14745 (Transposase); ATO67_17935 (Transposase); ATO67_20200 (Uncharacterized protein)
Mixed, incl. HTH DNA binding domain, and AAA domain, putative AbiEii toxin, Type IV TA system: ATO67_14695 (HTH_13 domain-containing protein); ATO67_14700 (ATP-binding protein); ATO67_14705 (Uncharacterized protein); ATO67_14710 (Uncharacterized protein); ATO67_14720 (Uncharacterized protein)
HTH-like domain, and Transposase IS3/IS911family: ATO67_20885 (Transposase); ATO67_22135 (Mutator family transposase); ATO67_22145 (Transposase); ATO67_22150 (Transposase); ATO67_22155 (Transposase); ATO67_22160 (Integrase); ATO67_22165 (Integrase catalytic domain-containing protein); ATO67_22170 (Transposase)
Mixed, incl. Histidine metabolism, and ABC transporter, permease: ATO67_03940 (Uncharacterized protein); ATO67_03945 (Uncharacterized protein); ATO67_03950 (KAP NTPase domain-containing protein); ATO67_06945 (ABC transporter permease); ATO67_06950 (ABC transporter permease); ATO67_06955 (ABC transporter ATP-binding protein)
Mixed, incl. AsnC-type HTH domain, and Glycosyl transferase, family 25: ATO67_01785 (ArsR family transcriptional regulator); ATO67_01790 (Uracil-DNA glycosylase); ATO67_01795 (Succinoglycan biosynthesis protein); ATO67_04720 (LysR family transcriptional regulator); ATO67_04730 (ArsR family transcriptional regulator); ATO67_04735 (Uncharacterized protein); ATO67_04740 (Uncharacterized protein); ATO67_04745 (Uncharacterized protein); ATO67_04750 (Uncharacterized protein); ATO67_08340 (Transcriptional regulator); ATO67_14195 (AsnC family transcriptional regulator); ATO67_15800 (ArsR family transcriptional regulator); ATO67_21510 (AsnC family transcriptional regulator); ATO67_21515 (Saccharopine dehydrogenase)
Helix_turn_helix ASNC type: ATO67_08340 (Transcriptional regulator); ATO67_14195 (AsnC family transcriptional regulator); ATO67_15800 (ArsR family transcriptional regulator); ATO67_21510 (AsnC family transcriptional regulator); ATO67_21515 (Saccharopine dehydrogenase)
Mixed, incl. Glycosyl transferase, family 25, and SGNH hydrolase superfamily: ATO67_04720 (LysR family transcriptional regulator); ATO67_04730 (ArsR family transcriptional regulator); ATO67_04735 (Uncharacterized protein); ATO67_04740 (Uncharacterized protein); ATO67_04745 (Uncharacterized protein); ATO67_04750 (Uncharacterized protein)
Mixed, incl. HI0933-like insert domain superfamily, and rRNA (guanine) methyltransferase activity: ATO67_08070 (Magnesium transporter); ATO67_08625 (NAD(FAD)-utilizing dehydrogenase); ATO67_08630 (Uncharacterized protein); rsmJ (Ribosomal RNA small subunit methyltransferase J); ATO67_11255 (Uncharacterized protein); ATO67_12890 (Uncharacterized protein); ATO67_12895 (Uncharacterized protein); ATO67_13150 (ArsR family transcriptional regulator); ATO67_13155 (Uncharacterized protein); ATO67_13160 (Uncharacterized protein); ATO67_13610 (Transposase); ATO67_13615 (Uncharacterized protein)
HI0933-like insert domain superfamily, and rRNA (guanine) methyltransferase activity: ATO67_08070 (Magnesium transporter); ATO67_08625 (NAD(FAD)-utilizing dehydrogenase); ATO67_08630 (Uncharacterized protein); rsmJ (Ribosomal RNA small subunit methyltransferase J); ATO67_11255 (Uncharacterized protein)
Mixed, incl. Mutator protein, and Protein adenylylation: ATO67_17450 (Uncharacterized protein); ATO67_17455 (Uncharacterized protein); dinB-2 (DNA polymerase IV); ATO67_17465 (Uncharacterized protein); selO (Protein adenylyltransferase SelO); ATO67_21525 (Uncharacterized protein)
Ornithine cyclodeaminase, N-terminal, and Ureohydrolase: ATO67_07490 (Ornithine cyclodeaminase); ATO67_09715 (AsnC family transcriptional regulator); ATO67_09720 (Arginase); ATO67_09725 (Ornithine cyclodeaminase); ATO67_12110 (Proline racemase)
Mostly uncharacterized, incl. Peptidase M48: ATO67_00130 (Peptidase_M48 domain-containing protein); ATO67_00145 (Uncharacterized protein); ATO67_00150 (Uncharacterized protein); ATO67_18120 (Uncharacterized protein); ATO67_18125 (Uncharacterized protein); ATO67_22085 (Uncharacterized protein); ATO67_22090 (DUF4145 domain-containing protein)
Lysine biosynthesis: dapA (4-hydroxy-tetrahydrodipicolinate synthase); ATO67_08920 (Aspartokinase); lysA (Diaminopimelate decarboxylase); asd (Aspartate-semialdehyde dehydrogenase); dapB (4-hydroxy-tetrahydrodipicolinate reductase)
Mixed, incl. Sulfur amino acid metabolic process, and S-ribosylhomocysteine lyase activity: ATO67_00170 (Serine acetyltransferase); ATO67_00190 (Cystathionine beta-lyase); ATO67_02000 (PhnA-like protein); ATO67_02050 (O-acetylhomoserine aminocarboxypropyltransferase); ATO67_02055 (CoA-binding protein); ATO67_02185 (Cysteine synthase); ATO67_02190 (Ala-tRNA(Pro) hydrolase); ATO67_02195 (Thiosulfate sulfurtransferase); cysS (Cysteine--tRNA ligase); ATO67_04915 (Methionine synthase); ATO67_05050 (Methylenetetrahydrofolate reductase); metAA (Homoserine O-acetyltransferase); ahcY (Adenosylhomocysteinase); ATO67_09800 (Cysteine synthase); metZ (O-succinylhomoserine sulfhydrylase); ATO67_12965 (S-adenosylmethionine synthetase); ATO67_13685 (Cystathionine beta-lyase); ATO67_14425 (5-methyltetrahydropteroyltriglutamate--homocysteine methyltransferase); ATO67_15400 (Metal ABC transporter substrate-binding protein); ATO67_15405 (DL-methionine transporter permease subunit); metN (Methionine import ATP-binding protein MetN); ATO67_15420 (Uncharacterized protein); thrB (Homoserine kinase); ATO67_16230 (Stress responsive protein); ATO67_20360 (Uncharacterized protein); ATO67_21210 (Homocysteine methyltransferase); ATO67_21980 (Cysteine synthase)
Sulfur amino acid metabolic process, and S-ribosylhomocysteine lyase activity: ATO67_00170 (Serine acetyltransferase); ATO67_00190 (Cystathionine beta-lyase); ATO67_02000 (PhnA-like protein); ATO67_02050 (O-acetylhomoserine aminocarboxypropyltransferase); ATO67_02055 (CoA-binding protein); ATO67_02185 (Cysteine synthase); ATO67_02190 (Ala-tRNA(Pro) hydrolase); ATO67_02195 (Thiosulfate sulfurtransferase); cysS (Cysteine--tRNA ligase); ATO67_04915 (Methionine synthase); ATO67_05050 (Methylenetetrahydrofolate reductase); metAA (Homoserine O-acetyltransferase); ahcY (Adenosylhomocysteinase); ATO67_09800 (Cysteine synthase); metZ (O-succinylhomoserine sulfhydrylase); ATO67_12965 (S-adenosylmethionine synthetase); ATO67_13685 (Cystathionine beta-lyase); ATO67_14425 (5-methyltetrahydropteroyltriglutamate--homocysteine methyltransferase); ATO67_20360 (Uncharacterized protein); ATO67_21980 (Cysteine synthase)
Sulfur amino acid metabolic process, and CoA-binding: ATO67_00170 (Serine acetyltransferase); ATO67_00190 (Cystathionine beta-lyase); ATO67_02050 (O-acetylhomoserine aminocarboxypropyltransferase); ATO67_02055 (CoA-binding protein); cysS (Cysteine--tRNA ligase); ATO67_04915 (Methionine synthase); ATO67_05050 (Methylenetetrahydrofolate reductase); metAA (Homoserine O-acetyltransferase); ahcY (Adenosylhomocysteinase); ATO67_09800 (Cysteine synthase); metZ (O-succinylhomoserine sulfhydrylase); ATO67_12965 (S-adenosylmethionine synthetase); ATO67_13685 (Cystathionine beta-lyase); ATO67_14425 (5-methyltetrahydropteroyltriglutamate--homocysteine methyltransferase); ATO67_21980 (Cysteine synthase)
Homoserine metabolic process, and Methionine metabolic process: ATO67_00190 (Cystathionine beta-lyase); ATO67_04915 (Methionine synthase); ATO67_05050 (Methylenetetrahydrofolate reductase); metAA (Homoserine O-acetyltransferase); ahcY (Adenosylhomocysteinase); metZ (O-succinylhomoserine sulfhydrylase); ATO67_12965 (S-adenosylmethionine synthetase); ATO67_13685 (Cystathionine beta-lyase); ATO67_14425 (5-methyltetrahydropteroyltriglutamate--homocysteine methyltransferase); ATO67_21980 (Cysteine synthase)
